Atpaf2
Organism: Rattus norvegicus (translated from human by orthology)
Evidence: text mining, prediction, high-throughput screens or automatic expansion of pathway diagrams; not curated as such by hand
Identifier: A0A8I6A7S3

Text-mined or predicted regulation:
- Transcription factors without a cited paper, each regulates transcription of Atpaf2: A0A8I5ZMQ8, Egr1, Ets1, Fos, Hnf4a, Spi1 [PAZAR, DoRothEA confidence D]; Nfyb [ReMap, DoRothEA confidence D]; Usf2 [ARACNe-GTEx, ReMap, DoRothEA confidence C]; Yy1 [ENCODE-proximal]